L-proline biosynthesis in Gordonibacter urolithinfaciens

Class: Amino-acid biosynthesis. Proteins placed by automatic annotation (unreviewed entries).

Sub-pathway: L-glutamate 5-semialdehyde from L-glutamate
Step 1 of 2: glutamate 5-kinase (EC 2.7.2.11). Genes: proB (GO738_06915, A0A6N8IGY1)
  L-glutamate + ATP = L-glutamyl 5-phosphate + ADP [RHEA:14877]
Step 2 of 2: glutamate-5-semialdehyde dehydrogenase (EC 1.2.1.41). Genes: proA (GO738_06910, A0A6N8IGP7)
  L-glutamate 5-semialdehyde + phosphate + NADP(+) = L-glutamyl 5-phosphate + NADPH + H(+) [RHEA:19541]

Sub-pathway: L-proline from L-glutamate 5-semialdehyde
Step 1 of 1: pyrroline-5-carboxylate reductase (EC 1.5.1.2). Genes: proC (GO738_06230, A0A6N8IJF7)
  L-proline + NAD(+) = (S)-1-pyrroline-5-carboxylate + NADH + 2 H(+) [RHEA:14105]
  L-proline + NADP(+) = (S)-1-pyrroline-5-carboxylate + NADPH + 2 H(+) [RHEA:14109]
